C21-steroid hormone metabolism in Marmota monax

Class: Lipid metabolism. Proteins placed by automatic annotation (unreviewed entries).

Member: cholesterol monooxygenase (side-chain-cleaving) (EC 1.14.15.6). Genes: MONAX_5E005967 (A0A5E4B6N8)
  6 reduced [adrenodoxin] + cholesterol + 3 O2 + 6 H(+) = 4-methylpentanal + pregnenolone + 6 oxidized [adrenodoxin] + 4 H2O [RHEA:35739]
  2 reduced [adrenodoxin] + cholesterol + O2 + 2 H(+) = (22R)-hydroxycholesterol + 2 oxidized [adrenodoxin] + H2O [RHEA:34335]
  (20R,22R)-20,22-dihydroxycholesterol + 2 reduced [adrenodoxin] + O2 + 2 H(+) = 4-methylpentanal + pregnenolone + 2 oxidized [adrenodoxin] + 2 H2O [RHEA:34343]
  (22R)-hydroxycholesterol + 2 reduced [adrenodoxin] + O2 + 2 H(+) = (20R,22R)-20,22-dihydroxycholesterol + 2 oxidized [adrenodoxin] + H2O [RHEA:34339]
Member: cholesterol monooxygenase (side-chain-cleaving) (EC 1.14.15.6). Genes: MONAX_5E027720 (A0A5E4B7W4)
  6 reduced [adrenodoxin] + cholesterol + 3 O2 + 6 H(+) = 4-methylpentanal + pregnenolone + 6 oxidized [adrenodoxin] + 4 H2O [RHEA:35739]
  (22R)-hydroxycholesterol + 2 reduced [adrenodoxin] + O2 + 2 H(+) = (20R,22R)-20,22-dihydroxycholesterol + 2 oxidized [adrenodoxin] + H2O [RHEA:34339]
  (20R,22R)-20,22-dihydroxycholesterol + 2 reduced [adrenodoxin] + O2 + 2 H(+) = 4-methylpentanal + pregnenolone + 2 oxidized [adrenodoxin] + 2 H2O [RHEA:34343]
  2 reduced [adrenodoxin] + cholesterol + O2 + 2 H(+) = (22R)-hydroxycholesterol + 2 oxidized [adrenodoxin] + H2O [RHEA:34335]
